Dync2li1
Organism: Mus musculus (translated from human by orthology)
Identifier: Q8K0T2
Protein name: Cytoplasmic dynein 2 light intermediate chain 1

Regulation collected from pathway and interaction resources:
- Binding partners, no direction known: Dync2h1 [BioGRID, HINT, HPRD; PMID 12432068, 33961781, 35271311, 38454149, 11907264]